Organism: Cryobacterium tagatosivorans. Proteins placed by automatic annotation (unreviewed entries).

Sub-pathway: 2-hydroxy-3-oxobutyl phosphate from D-ribulose 5-phosphate
Step 1 of 1: 3,4-dihydroxy-2-butanone-4-phosphate synthase (EC 4.1.99.12); GTP cyclohydrolase II (EC 3.5.4.25). Genes: ribA (E3O23_06700, A0A4R8UG91)
  D-ribulose 5-phosphate = (2S)-2-hydroxy-3-oxobutyl phosphate + formate + H(+) [RHEA:18457]
  GTP + 4 H2O = 2,5-diamino-6-hydroxy-4-(5-phosphoribosylamino)-pyrimidine + formate + 2 phosphate + 3 H(+) [RHEA:23704]

Sub-pathway: 5-amino-6-(D-ribitylamino)uracil from GTP
Step 2 of 4: diaminohydroxyphosphoribosylaminopyrimidine deaminase (EC 3.5.4.26); 5-amino-6-(5-phosphoribosylamino)uracil reductase (EC 1.1.1.193). Genes: ribD (E3O23_06710, A0A4V3I6K4)
  2,5-diamino-6-hydroxy-4-(5-phosphoribosylamino)-pyrimidine + H2O + H(+) = 5-amino-6-(5-phospho-D-ribosylamino)uracil + NH4(+) [RHEA:21868]
  5-amino-6-(5-phospho-D-ribitylamino)uracil + NADP(+) = 5-amino-6-(5-phospho-D-ribosylamino)uracil + NADPH + H(+) [RHEA:17845]

Sub-pathway: riboflavin from 2-hydroxy-3-oxobutyl phosphate and 5-amino-6-(D-ribitylamino)uracil
Step 1 of 2: 6,7-dimethyl-8-ribityllumazine synthase (EC 2.5.1.78). Genes: ribH (E3O23_06695, A0A4R8UH10)
  (2S)-2-hydroxy-3-oxobutyl phosphate + 5-amino-6-(D-ribitylamino)uracil = 6,7-dimethyl-8-(1-D-ribityl)lumazine + phosphate + 2 H2O + H(+) [RHEA:26152]

Pathway: riboflavin biosynthesis (cofactor biosynthesis) in Cryobacterium tagatosivorans.
